MapMan bin: Cytoskeleton organisation > microfilament network > actin polymerisation > SCAR/WAVE ARP2/3-activating complex > component *(SCAR1/2/++)
Species: Solanum tuberosum
Database: MapMan bin assignment (Mercator4 v7, UniTato)
Identifier: 20.2.2.2.4
Parent bin: Cytoskeleton organisation > microfilament network > actin polymerisation > SCAR/WAVE ARP2/3-activating complex

Genes assigned to this bin (2):
- Soltu.DM.02G016030
- Soltu.DM.09G009500
